MapMan bin: Protein biosynthesis > ribosome biogenesis > small ribosomal subunit (SSU) > SSU processome
Species: Marchantia polymorpha
Database: MapMan bin assignment (PLAZA 5.0)
Identifier: 17.1.3.2
Parent bin: Protein biosynthesis > ribosome biogenesis > small ribosomal subunit (SSU)
Child terms with annotated genes: Protein biosynthesis > ribosome biogenesis > small ribosomal subunit (SSU) > SSU processome > pre-40S ribosomal subunit nuclear assembly (25); Protein biosynthesis > ribosome biogenesis > small ribosomal subunit (SSU) > SSU processome > pre-40S ribosomal subunit nuclear export (3)

Protein biosynthesis > ribosome biogenesis > small ribosomal subunit (SSU) > SSU processome > pre-40S ribosomal subunit nuclear assembly (25):
Mapoly0001s0129, Mapoly0001s0280, Mapoly0004s0293, Mapoly0007s0196, Mapoly0012s0035, Mapoly0012s0053, Mapoly0012s0170, Mapoly0013s0047, Mapoly0019s0051, Mapoly0021s0013, Mapoly0027s0127, Mapoly0031s0129, Mapoly0043s0008, Mapoly0043s0054, Mapoly0048s0058, Mapoly0051s0055, Mapoly0058s0026, Mapoly0060s0020, Mapoly0066s0060, Mapoly0074s0052, Mapoly0077s0037, Mapoly0082s0024, Mapoly0143s0027, Mapoly0155s0010, Mapoly0165s0012

Protein biosynthesis > ribosome biogenesis > small ribosomal subunit (SSU) > SSU processome > pre-40S ribosomal subunit nuclear export (3):
Mapoly0008s0090, Mapoly0052s0036, Mapoly0079s0035
